A KEGG organism pathway
Organism: Rhinichthys klamathensis goyatoka (western speckled dace) (Eukaryotes > Animals > Fishes > Cypriniformes)
Projected from a reference pathway through KEGG orthologs, so not all of it need apply to this organism.

## Interactions and regulation (reference wiring, genes placed by orthology)
* rptor binds mtor.
* mtor binds mlst8.
* The complex of rptor + mtor + mlst8 inhibits the complex of ulk2 + atg13 + atg101 by phosphorylation.
* The complex of rptor + mtor + mlst8 activates igbp1.
* igbp1 activates ppp2cab/ppp2caa/ppp2cb.
* ppp2cab/ppp2caa/ppp2cb inhibits the complex of ulk2 + atg13 + atg101 by dephosphorylation.
* ulk2 activates atg13.
* atg13 binds atg101.
* pik3c3 activates 1-Phosphatidyl-D-myo-inositol by phosphorylation.
* atg16l1 binds atg12.
* The complex of atg16l1 + atg12 indirectly activates gabarapa group (gabarapa, gabarapb, gabarapl2, zgc:92606).
* The complex of atg16l1 + atg12 activates atg3.
* atg3 activates gabarapa group.
* atg4b group (atg4b, atg4da, atg4c, atg4a, 130078009 [ATG4]) activates gabarapa group.
* atg4b group inhibits the complex of gabarapa group + Phosphatidylethanolamine.

## Genes
* pik3c3 (130102602): phosphatidylinositol 3-kinase [K00914; EC 2.7.1.137]
* ppp2cab (130077501): serine/threonine-protein phosphatase 2A catalytic subunit alpha isoform [K04382; EC 3.1.3.16]
* ppp2caa (130095675): protein phosphatase 2 catalytic subunit alpha a [K04382; EC 3.1.3.16]
* ppp2cb (130099760): serine/threonine-protein phosphatase 2A catalytic subunit beta isoform [K04382; EC 3.1.3.16]
* mtor (130081999): serine/threonine-protein kinase mTOR [K07203; EC 2.7.11.1]
* rptor (130081184): regulatory associated protein of mTOR [K07204]
* mlst8 (130088572): target of rapamycin complex subunit LST8 [K08266]
* ulk2 (130096684): serine\/threonine-protein kinase ULK2 isoform X1 [K08269; EC 2.7.11.1]
* atg13 (130069759): autophagy-related protein 13 isoform X1 [K08331]
* pik3r4 (130104392): phosphoinositide 3-kinase regulatory subunit 4 isoform X1 [K08333; EC 2.7.11.1]
* becn1 (130087360): beclin-1 [K08334]
* atg12 (130103997): ubiquitin-like protein ATG12 [K08336]
* gabarapa (130071236): GABA(A) receptor-associated protein a [K08341]
* gabarapb (130075635): GABA(A) receptor-associated protein b [K08341]
* gabarapl2 (130085991): gamma-aminobutyric acid receptor-associated protein-like 2 [K08341]
* zgc:92606 (130103666): gamma-aminobutyric acid receptor-associated protein-like 1 [K08341]
* 130078009: cysteine protease atg4da [K08342; EC 3.4.22.-]
* atg4b (130081273): cysteine protease ATG4B [K08342; EC 3.4.22.-]
* atg4da (130087341): cysteine protease atg4da [K08342; EC 3.4.22.-]
* atg4c (130091141): cysteine protease ATG4C isoform X1 [K08342; EC 3.4.22.-]
* atg4a (130096837): cysteine protease ATG4A [K08342; EC 3.4.22.-]
* atg3 (130101298): ubiquitin-like-conjugating enzyme ATG3 [K08343]
* igbp1 (130072630): immunoglobulin-binding protein 1 [K17606]
* atg16l1 (130077656): autophagy-related protein 16-1 isoform X1 [K17890]
* atg2a (130084736): autophagy-related protein 2 homolog A isoform X1 [K17906]
* atg2b (130088339): autophagy-related protein 2 homolog B isoform X1 [K17906]
* atg9b (130084120): autophagy-related protein 9B [K17907]
* atg9a (130101226): autophagy-related protein 9A isoform X1 [K17907]
* wipi1 (130075840): WD repeat domain phosphoinositide-interacting protein 1 isoform X1 [K17908]
* 130079437: WD repeat domain phosphoinositide-interacting protein 1 isoform X1 [K17908]
* wipi2 (130095016): WD repeat domain phosphoinositide-interacting protein 2 [K17908]
* atg101 (130105485): autophagy-related protein 101 [K19730]

The pathway described above: Autophagy - other - Rhinichthys klamathensis goyatoka (western speckled dace)
KEGG pathway rkg04136
Class: Cellular Processes > Transport and catabolism
